Organism: Magnolia biondii
Source: MapMan bin assignment (PLAZA 5.0)

Glutamine synthetase activities (4):
MBI06_g00928_MAGBIO MBI17_g29607_MAGBIO MBI13_g37868_MAGBIO MBI19_g40825_MAGBIO

Glutamate synthase activities (2):
MBI06_g08464_MAGBIO, MBI07_g07096_MAGBIO

MapMan bin: Nutrient uptake > nitrogen assimilation > ammonium assimilation
Identifier: 25.1.4
Parent bin: Nutrient uptake > nitrogen assimilation
Child terms with annotated genes: Nutrient uptake > nitrogen assimilation > ammonium assimilation > glutamine synthetase activities (4); Nutrient uptake > nitrogen assimilation > ammonium assimilation > glutamate synthase activities (2)
